Organism: Trichophyton interdigitale MR816. Proteins placed by automatic annotation (unreviewed entries).

Sub-pathway: lanosterol from farnesyl diphosphate
Step 1 of 3: squalene synthase (EC 2.5.1.21). Genes: H109_02354 (A0A059JDF0)
  2 (2E,6E)-farnesyl diphosphate + NADH + H(+) = squalene + 2 diphosphate + NAD(+) [RHEA:32299]
  2 (2E,6E)-farnesyl diphosphate + NADPH + H(+) = squalene + 2 diphosphate + NADP(+) [RHEA:32295]
Step 2 of 3: squalene monooxygenase (EC 1.14.14.17). Genes: H109_02216 (A0A059JE48)
  squalene + reduced [NADPH--hemoprotein reductase] + O2 = (S)-2,3-epoxysqualene + oxidized [NADPH--hemoprotein reductase] + H2O + H(+) [RHEA:25282]

Pathway: lanosterol biosynthesis (terpene metabolism) in Trichophyton interdigitale MR816.
